N(7)-methylguanine-tRNA biosynthesis in Mucilaginibacter terrigena

Class: tRNA modification. Proteins placed by automatic annotation (unreviewed entries).

Member: tRNA (guanine(46)-N(7))-methyltransferase (EC 2.1.1.33). Genes: trmB (EWM62_14620, A0A4Q5LJI4)
  guanosine(46) in tRNA + S-adenosyl-L-methionine = N(7)-methylguanosine(46) in tRNA + S-adenosyl-L-homocysteine [RHEA:42708]
